Hydrogen sulfide biosynthesis in Pseudoduganella violacea

Class: Sulfur metabolism. Proteins placed by automatic annotation (unreviewed entries).

Sub-pathway: sulfite from sulfate
Step 2 of 3: adenylyl-sulfate kinase (EC 2.7.1.25). Genes: cysC (FHS03_003421, A0A7W5BBY3)
  adenosine 5'-phosphosulfate + ATP = 3'-phosphoadenylyl sulfate + ADP + H(+) [RHEA:24152]
